A KEGG organism pathway
Organism: Paramicrobacterium salitolerans CJ85
Genes are placed on KEGG's reference pathway by orthology. The organism may not use every step.
Only part of this genome's gene assignments is listed here.

## Reactions
- Selenate => Adenylyl selenate. ATP + Selenate <=> Diphosphate + Adenylyl selenate (R04929, EC 2.7.7.4). Catalysed by sulfate adenylyltransferase subunit 2: cysD (ACSAGD_11230).

Name of this pathway: Selenocompound metabolism - Paramicrobacterium salitolerans CJ85
KEGG pathway psae00450
Class: Metabolism > Metabolism of other amino acids
